Organism: Rattus norvegicus (translated from human by orthology)
Evidence: text mining, prediction, high-throughput screens or automatic expansion of pathway diagrams; not curated as such by hand

Text-mined or predicted regulation:
1. Transcription factors without a cited paper, each regulates transcription of [this gene product]: E2f4, Egr1, Fos, Tfap2c, Tp53 [PAZAR, DoRothEA confidence D]; Mitf [HOCOMOCO, JASPAR, PAZAR, DoRothEA confidence C]; Myc [ENCODE-proximal]; Tead2 [JASPAR, ReMap, DoRothEA confidence C]

Target: A0A8I5ZY85
Identifier: A0A8I5ZY85